935652 targets
Arabidopsis lyrata, PlantRegMap

Method: promoter scan with the factor's binding motif, no further support

Genes with the motif in their promoter (377):
344958, 915596, 496951, 480281, 484766, 342249, 470282, 900095, 921722, 938084, 490868, 927146, 895911, 925891, 924762, 479367, 894454, 490566, 924834, 931722, 950084, 936407, 931550, 480308, 490432,
349578, 495302, 484500, 494314, 915031, 492316, 492161, 949037, 470308, 934600, 484193, 936117, 940680, 470141, 475988, 899721, 483241, 901838, 488089, 891371, 496310, 485876, 472619, 478479, 923832,
912232, 922138, 942227, 925284, 914012, 930399, 475471, 486550, 907322, 485380, 921032, 484052, 945132, 481422, 357056, 315978, 343582, 925485, 471270, 895409, 916127, 483652, 925796, 951089, 471699,
894738, 315840, 484368, 470516, 943377, 471461, 337726, 900061, 946935, 932826, 320242, 907304, 486733, 890387, 486536, 485398, 488950, 931380, 929024, 343200, 941455, 932958, 930688, 471799, 932604,
490687, 922961, 318490, 489845, 470629, 888459, 942695, 472297, 473078, 474435, 474865, 488728, 327563, 479896, 490836, 924434, 476536, 311263, 481940, 486134, 484007, 909351, 940704, 921873, 488743,
494488, 322778, 491144, 924439, 905007, 919923, 938032, 474768, 924436, 936257, 476103, 897304, 890992, 922460, 489930, 493338, 950161, 911407, 906076, 919825, 934063, 472181, 491342, 925280, 938163,
493170, 949960, 479252, 929746, 906648, 359646, 481676, 311431, 476393, 328571, 901662, 335602, 320488, 939666, 487691, 924606, 907969, 919352, 944499, 343019, 315144, 482413, 911168, 495342, 924433,
485847, 472315, 939013, 938122, 474131, 938977, 888595, 935361, 928719, 496601, 475950, 331561, 928844, 927762, 893177, 920607, 899564, 923669, 924098, 495082, 483093, 318939, 320274, 925277, 492835,
482248, 922470, 483127, 910864, 355592, 477458, 471359, 478185, 951510, 942029, 475466, 924435, 929201, 479706, 495081, 938638, 328774, 923419, 481272, 471246, 915124, 905418, 481396, 474883, 345820,
481852, 470124, 941254, 497499, 950278, 934788, 485837, 925064, 934824, 936648, 483470, 891044, 887977, 951336, 312889, 484240, 919785, 910917, 320330, 918513, 494322, 925283, 948342, 925282, 472316,
908168, 952032, 949410, 937958, 479582, 358097, 944777, 942692, 338391, 313884, 927472, 924432, 345419, 951519, 948997, 948593, 926146, 905146, 321769, 351992, 950651, 901814, 941887, 943165, 490539,
494545, 945123, 946477, 940065, 947503, 949038, 483845, 470488, 946315, 354394, 927655, 945111, 354720, 474007, 916349, 911335, 927256, 481052, 490463, 344413, 492548, 925279, 496938, 947754, 313927,
945034, 485224, 484951, 946185, 944439, 483706, 493329, 889195, 478241, 312922, 329810, 911684, 482983, 946907, 917747, 944104, 942299, 494829, 932757, 495644, 495495, 489650, 493621, 907223, 917207,
887697, 489781, 497495, 952342, 903051, 470515, 480108, 331617, 896906, 894148, 924032, 906509, 328525, 470463, 495963, 950810, 358356, 485459, 495514, 950712, 331222, 943348, 926722, 907766, 494458,
484022, 354618, 313929, 341606, 905379, 923843, 925421, 914130, 902874, 321057, 918244, 921894, 494602, 948890, 921492, 913646, 921302, 942693, 496698, 478983, 925278, 490342, 934407, 902963, 932263,
487437, 898854
